# Mismatch repair - Cysteiniphilum sp. QT6929
KEGG pathway cys03430
Organism: Cysteiniphilum sp. QT6929 (Prokaryotes > Bacteria > other Gammaproteobacteria > Cysteiniphilum)
Projected from a reference pathway through KEGG orthologs, so not all of it need apply to this organism.
Class: Genetic Information Processing > Replication and repair

## Genes
* mutS (NYP54_03900): DNA mismatch repair protein MutS [K03555]
* mutL (NYP54_04180): DNA mismatch repair endonuclease MutL [K03572]
* uvrD (NYP54_01105): DNA helicase II [K03657; EC 5.6.2.4]
* NYP54_04240: ATP-dependent helicase [K03657; EC 5.6.2.4]
* NYP54_00935: exonuclease domain-containing protein [K01141; EC 3.1.11.1]
* xseA (NYP54_05055): exodeoxyribonuclease VII large subunit [K03601; EC 3.1.11.6]
* NYP54_00285: DHHA1 domain-containing protein [K07462; EC 3.1.-.-]
* ssb (NYP54_07065): single-stranded DNA-binding protein [K03111]
* ssb (NYP54_11645): single-stranded DNA-binding protein [K03111]
* dnaE (NYP54_07970): DNA polymerase III subunit alpha [K02337; EC 2.7.7.7]
* dnaN (NYP54_06910): DNA polymerase III subunit beta [K02338; EC 2.7.7.7]
* dnaX (NYP54_00485): DNA polymerase III subunit gamma/tau [K02343; EC 2.7.7.7]
* holA (NYP54_11305): DNA polymerase III subunit delta [K02340; EC 2.7.7.7]
* NYP54_00540: hypothetical protein [K02341; EC 2.7.7.7]
* dnaQ (NYP54_04060): DNA polymerase III subunit epsilon [K02342; EC 2.7.7.7]
* NYP54_03620: DNA polymerase III subunit chi [K02339; EC 2.7.7.7]
* ligA (NYP54_03660): NAD-dependent DNA ligase LigA [K01972; EC 6.5.1.2]
